MapMan bin: Solute transport > carrier-mediated transport > APC superfamily > AAAP family > amino acid transporter (ANT)
Species: Citrus clementina
Database: MapMan bin assignment (PLAZA 5.0)
Identifier: 24.2.3.4.4
Parent bin: Solute transport > carrier-mediated transport > APC superfamily > AAAP family

Genes assigned to this bin (3):
- LOC18037631 (amino acid transporter AVT3B)
- LOC18038491 (amino acid transporter ANT1)
- LOC18034188 (amino acid transporter AVT3B)
